L-glutamine biosynthesis I

Organism: Oropetium thomaeum
Source: OthomaeumCyc enzyme list, placed on PMN pathways by enzyme name (computationally predicted pathway/genome database)

Identifier: GLNSYN-PWY
Synonyms: L-glutamine - L-glutamate pathway
Pathway class: Ammonia Assimilation; L-glutamine Biosynthesis
Part of: ammonia assimilation cycle I
Linked pathways: L-glutamate -> L-glutamate Biosynthesis
Evidence in the reference record: experimental

Summary (from the reference record of this pathway):
In addition to be a building block for protein synthesis, glutamine, along with glutamate, asparagine, and aspartate are used to transport nitrogen through out the plant, and they represent 70% total free amino acids in Arabidopsis. Nitrogen is first assimilated from the soil into glutamine and glutamate via glutamine synthetase and glutamate synthase, and later into aspartate and asparagine via aspartate aminotransferase and asparagine synthetase. Plants have two types of glutamine synthetase isoenzymes: one located in the cytosol (GS1) and the other in the chloroplast (GS2). The Arabidopsis GS1 is encoded by a small family of five genes, whereas GS2 is encoded by a single gene. GS1 is the major form of glutamine synthetase detected in the root. In leaves, both GS1 and GS2 are abundant. GS1 is induced by sucrose. GS2 is induced by light (indeed phytochrome) and sucrose. The sucrose-inductions of GS1 and GS2 are at both mRNA and enzyme activity levels. In contrast, amino acids (aspartate, asparagine, glutamate and glutamine) were shown to have an antagonistic effect on the sucrose-induction of GS1 and GS2. Thus, the metabolic regulation of GS1 and GS2 in plant is controlled by the relative ratio of carbon versus nitrogen[PMID 10482686].

Steps:
1. ammonium + L-glutamate + ATP => H+ + L-glutamine + ADP + phosphate (EC 6.3.1.2; GLUTAMINESYN-RXN)
   enzyme: glutamine synthetase, encoded by Oropetium_20150105_08892, Oropetium_20150105_01942, Oropetium_20150105_19965, Oropetium_20150105_04119, Oropetium_20150105_08006, Oropetium_20150105_00546

Genes (6): Oropetium_20150105_08892, Oropetium_20150105_01942, Oropetium_20150105_19965, Oropetium_20150105_04119, Oropetium_20150105_08006, Oropetium_20150105_00546
